# RNA biosynthesis > transcriptional regulation > GRF-GIF transcription factor complex > component GRF

Organism: Daucus carota
Source: MapMan bin assignment (PLAZA 5.0)

Genes assigned to this bin (16):
- DCAR_000322
- DCAR_004248
- DCAR_006786
- DCAR_006878
- DCAR_007645
- DCAR_008187
- DCAR_008567
- DCAR_008970
- DCAR_009139
- DCAR_011951
- DCAR_013369
- DCAR_020065
- DCAR_020360
- DCAR_020773
- DCAR_024949
- DCAR_025823

Identifier: 15.5.50.1
Parent bin: RNA biosynthesis > transcriptional regulation > GRF-GIF transcription factor complex
